Pathway: Porphyrin metabolism - Mixta hanseatica
KEGG pathway mhan00860
Organism: Mixta hanseatica (Prokaryotes > Bacteria > Enterobacteria > Mixta)
Derived from the reference map by orthology, which does not show that the pathway is active here.
Only part of this genome's gene assignments is listed here.
Class: Metabolism > Metabolism of cofactors and vitamins

Heme biosynthesis, plants and bacteria, glutamate => heme (module M00121, complete in this genome)
1) L-Glutamate => L-Glutamyl-tRNA(Glu). tRNA(Glu) + L-Glutamate + ATP <=> L-Glutamyl-tRNA(Glu) + Diphosphate + AMP (R05578, EC 6.1.1.17). Catalysed by glutamyl-tRNA synthetase: gltX (K6958_14455).
2) L-Glutamyl-tRNA(Glu) => (S)-4-Amino-5-oxopentanoate. L-Glutamyl-tRNA(Glu) + NADPH + H+ <=> (S)-4-Amino-5-oxopentanoate + tRNA(Glu) + NADP+ (R04109, EC 1.2.1.70). Catalysed by glutamyl-tRNA reductase: hemA (K6958_09505).
3) (S)-4-Amino-5-oxopentanoate => 5-Aminolevulinate. 5-Aminolevulinate <=> (S)-4-Amino-5-oxopentanoate (R02272, EC 5.4.3.8). Catalysed by glutamate-1-semialdehyde 2,1-aminomutase: hemL (K6958_04340).
4) 5-Aminolevulinate => Porphobilinogen. 2 5-Aminolevulinate <=> Porphobilinogen + 2 H2O (R00036, EC 4.2.1.24). Catalysed by porphobilinogen synthase: hemB (K6958_01150).
5) Porphobilinogen => Hydroxymethylbilane. 4 Porphobilinogen + H2O <=> Hydroxymethylbilane + 4 Ammonia (R00084, EC 2.5.1.61). Catalysed by hydroxymethylbilane synthase: hemC (K6958_19150).
6) Hydroxymethylbilane => Uroporphyrinogen III. Hydroxymethylbilane <=> Uroporphyrinogen III + H2O (R03165, EC 4.2.1.75). Catalysed by uroporphyrinogen-III synthase: hemD (K6958_19155).
7) Uroporphyrinogen III => Coproporphyrinogen III. Uroporphyrinogen III <=> Coproporphyrinogen III + 4 CO2 (R03197, EC 4.1.1.37). Catalysed by uroporphyrinogen decarboxylase: hemE (K6958_18730).
8) Coproporphyrinogen III => Protoporphyrinogen IX. Coproporphyrinogen III + Oxygen <=> Protoporphyrinogen IX + 2 CO2 + 2 H2O (R03220, EC 1.3.3.3). Catalysed by coproporphyrinogen III oxidase: hemF (K6958_14655). Alternatively: Coproporphyrinogen III + 2 S-Adenosyl-L-methionine <=> Protoporphyrinogen IX + 2 CO2 + 2 L-Methionine + 2 5'-Deoxyadenosine (R06895, EC 1.3.98.3). Catalysed by oxygen-independent coproporphyrinogen III oxidase: hemN (K6958_19975).
9) Protoporphyrinogen IX => Protoporphyrin. Protoporphyrinogen IX + 3 Quinone <=> Protoporphyrin + 3 Hydroquinone (R09489, EC 1.3.5.3). Catalysed by menaquinone-dependent protoporphyrinogen oxidase: hemG (K6958_18900).
10) Protoporphyrin => Heme. Protoporphyrin + Fe2+ <=> Heme + 2 H+ (R00310, EC 4.98.1.1). Catalysed by protoporphyrin/coproporphyrin ferrochelatase: hemH (K6958_06105).

Siroheme biosynthesis, glutamyl-tRNA => siroheme (module M00846, complete in this genome)
1) L-Glutamyl-tRNA(Glu) => (S)-4-Amino-5-oxopentanoate. Reaction R04109 (hemA), as in step 2 of module M00121.
2) (S)-4-Amino-5-oxopentanoate => 5-Aminolevulinate. Reaction R02272 (hemL), as in step 3 of module M00121.
3) 5-Aminolevulinate => Porphobilinogen. Reaction R00036 (hemB), as in step 4 of module M00121.
4) Porphobilinogen => Hydroxymethylbilane. Reaction R00084 (hemC), as in step 5 of module M00121.
5) Hydroxymethylbilane => Uroporphyrinogen III. Reaction R03165 (hemD), as in step 6 of module M00121.
6) Uroporphyrinogen III => Precorrin 2. 2 S-Adenosyl-L-methionine + Uroporphyrinogen III <=> 2 S-Adenosyl-L-homocysteine + Precorrin 2 (R03194, EC 2.1.1.107). Catalysed by uroporphyrin-III C-methyltransferase / precorrin-2 dehydrogenase / sirohydrochlorin ferrochelatase: cysG (K6958_01760), cysG (K6958_16315); uroporphyrin-III C-methyltransferase: cobA (K6958_09625); uroporphyrin-III C-methyltransferase: hemX (K6958_19160).
7) Precorrin 2 => Sirohydrochlorin. Precorrin 2 + NAD+ <=> Sirohydrochlorin + NADH + H+ (R03947, EC 1.3.1.76). Catalysed by uroporphyrin-III C-methyltransferase / precorrin-2 dehydrogenase / sirohydrochlorin ferrochelatase: cysG.
8) Sirohydrochlorin => Siroheme. Siroheme + 2 H+ <=> Fe2+ + Sirohydrochlorin (R02864, EC 4.99.1.4). Catalysed by uroporphyrin-III C-methyltransferase / precorrin-2 dehydrogenase / sirohydrochlorin ferrochelatase: cysG.

Further reactions
  Cob(II)yrinate a,c diamide => Adenosyl cobyrinate a,c diamide. 2 ATP + 2 Cob(II)yrinate a,c diamide + [Reduced NADPH---hemoprotein reductase] <=> 2 Triphosphate + 2 Adenosyl cobyrinate a,c diamide + [Oxidized NADPH---hemoprotein reductase] (R12184, EC 2.5.1.17). Catalysed by cob(I)alamin adenosyltransferase: cobO (K6958_11215).
  Coproporphyrin III => Fe-coproporphyrin III. Fe-coproporphyrin III + 2 H+ <=> Coproporphyrin III + Fe2+ (R11329, EC 4.99.1.9). Catalysed by protoporphyrin/coproporphyrin ferrochelatase: hemH.
  Cob(I)yrinate a,c diamide => Adenosyl cobyrinate a,c diamide. Cob(I)yrinate a,c diamide + ATP <=> Adenosyl cobyrinate a,c diamide + Triphosphate (R05220, EC 2.5.1.17). Catalysed by cob(I)alamin adenosyltransferase: cobO.
  Uroporphyrinogen I => Coproporphyrinogen I. Uroporphyrinogen I <=> Coproporphyrinogen I + 4 CO2 (R04972, EC 4.1.1.37). Catalysed by uroporphyrinogen decarboxylase: hemE.
  Fe2+ => Fe3+. Oxygen + 4 Fe2+ + 4 H+ <=> 4 Fe3+ + 2 H2O (R00078, EC 1.16.3.1). Catalysed by bacterioferritin: bfr (K6958_01970).
  Heme => Heme O. Heme + H2O + trans,trans-Farnesyl diphosphate <=> Heme O + Diphosphate (R07411, EC 2.5.1.141). Catalysed by heme o synthase: cyoE (K6958_05885).
  Cob(I)alamin => Cobamide coenzyme. ATP + Cob(I)alamin <=> Triphosphate + Cobamide coenzyme (R01492, EC 2.5.1.17). Catalysed by cob(I)alamin adenosyltransferase: cobO.
  Cobinamide => Adenosyl cobinamide. ATP + Cobinamide <=> Triphosphate + Adenosyl cobinamide (R07268, EC 2.5.1.17). Catalysed by cob(I)alamin adenosyltransferase: cobO.

Modules complete in this genome
  Heme biosynthesis, plants and bacteria, glutamate => heme (M00121)
  Siroheme biosynthesis, glutamyl-tRNA => siroheme (M00846)
